Pathway: C5-Branched dibasic acid metabolism - Methyloraptor flagellatus
KEGG pathway mflg00660
Organism: Methyloraptor flagellatus (Prokaryotes > Bacteria > Alphaproteobacteria > Methyloraptor)
Derived from the reference map by orthology, which does not show that the pathway is active here.
Only part of this genome's gene assignments is listed here.
Class: Metabolism > Carbohydrate metabolism

[Isoleucine biosynthesis, pyruvate => 2-oxobutanoate (module M00535, partly present)]
Step 1: Pyruvate => (R)-2-Methylmalate. Reaction R07399.
Step 2: (R)-2-Methylmalate <=> 2-Methylmaleate. (R)-2-Methylmalate <=> 2-Methylmaleate + H2O (R03896, EC 4.2.1.35). Catalysed by 3-isopropylmalate/(R)-2-methylmalate dehydratase large subunit: leuC (ABS361_18890); 3-isopropylmalate/(R)-2-methylmalate dehydratase small subunit: leuD (ABS361_19115).
Step 3: 2-Methylmaleate <=> D-erythro-3-Methylmalate. 2-Methylmaleate + H2O <=> D-erythro-3-Methylmalate (R03898, EC 4.2.1.35). Catalysed by 3-isopropylmalate/(R)-2-methylmalate dehydratase large subunit: leuC; 3-isopropylmalate/(R)-2-methylmalate dehydratase small subunit: leuD.
Step 4: D-erythro-3-Methylmalate <=> 2-Oxobutanoate. 2-Oxobutanoate + CO2 + NADH + H+ <=> D-erythro-3-Methylmalate + NAD+ (R00994, EC 1.1.1.85). Catalysed by 3-isopropylmalate dehydrogenase: leuB (ABS361_20200).

[Further reactions]
  Pyruvate => (S)-2-Acetolactate. (S)-2-Acetolactate + CO2 <=> 2 Pyruvate (R00226, EC 2.2.1.6). Catalysed by acetolactate synthase I/II/III large subunit: ABS361_14140; acetolactate synthase I/III small subunit: ilvN (ABS361_03070).
  L-erythro-3-Methylmalyl-CoA <=> 2-Methylfumaryl-CoA. L-erythro-3-Methylmalyl-CoA <=> 2-Methylfumaryl-CoA + H2O (R05076, EC 4.2.1.148). Catalysed by 2-methylfumaryl-CoA hydratase: ABS361_19580.
  Itaconate <=> Itaconyl-CoA. ATP + Itaconate + CoA <=> ADP + Orthophosphate + Itaconyl-CoA (R02404, EC 6.2.1.5). Catalysed by succinyl-CoA synthetase alpha subunit: sucD (ABS361_20245); succinyl-CoA synthetase beta subunit: sucC (ABS361_20240).
